# Chromatin organisation > chromatin structure > DNA bending > architectural protein (HMG-B)

Organism: Medicago truncatula
Source: MapMan bin assignment (PLAZA 5.0)

Genes assigned to this bin (12):
- Medtr3g009890
- Medtr8g099305
- Medtr7g068280
- Medtr7g005970
- Medtr1g116180
- Medtr3g114920
- Medtr4g094622
- Medtr7g082820
- Medtr3g115580
- Medtr1g115220
- Medtr5g024180
- Medtr8g073345

Identifier: 12.1.3.1
Parent bin: Chromatin organisation > chromatin structure > DNA bending
